Phenylalanine, tyrosine and tryptophan biosynthesis in Corynebacterium mucifaciens
Subsystem of 57171.3 (emmamglass/ProbioticsAndWomensHealth), a genome-scale metabolic model of Corynebacterium mucifaciens. It holds 18 reactions and 23 genes.
The model file names no subsystems; reactions are grouped by the subsystem or pathway that their identifiers have in BiGG, VMH, KEGG or MetaCyc, so a group may be only a fragment of its pathway.
Gene identifiers with a prefix, such as cgv:CGLAU_11575, appear to be sequence matches in KEGG and can belong to other species.

1. L-Arogenate hydro-lyase (decarboxylating), EC 4.2.1.51, 4.2.1.91
   Pretyrosine + H+ => CO2 + L-Phenylalanine + H2O  (cytosol)
   Genes: cgv:CGLAU_11575 or mgy:MGMSRv2__1238 or pba:PSEBR_a2756

2. Shikimate 5-Dehydrogenase, EC 1.1.1.25, 1.1.1.282
   Shikimate + NADP <=> 3-Dehydroshikimate + NADPH + H+  (cytosol)
   Genes: ptp:RCA23_c30470 or cuv:CUREI_06650

3. 3-DEHYDROQUINATE-DEHYDRATASE-RXN, EC 4.2.1.10
   5-Dehydroquinate <=> H2O + 3-Dehydroshikimate  (cytosol)
   Genes: cuv:CUREI_06625

4. Dahpsyn-Rxn.N, EC 2.5.1.54, 4.1.2.15
   H2O + Phosphoenolpyruvate + D-Erythrose4-phosphate => DAHP + Phosphate  (cytosol)
   Genes: cuv:CUREI_07990

5. 3-Dehydroquinate-Synthase-Rxn.D, EC 4.2.3.4
   DAHP => Phosphate + 5-Dehydroquinate  (cytosol)
   Genes: cuv:CUREI_06630

6. ATP:shikimate 3-phosphotransferase, EC 2.7.1.71
   ATP + Shikimate <=> ADP + H+ + 3-phosphoshikimate  (cytosol)
   Genes: cuv:CUREI_06635

7. 3-Phosphoshikimate 1-Carboxyvinyltransferase, EC 2.5.1.19
   3-phosphoshikimate + Phosphoenolpyruvate => Phosphate + 5-O--1-Carboxyvinyl-3-phosphoshikimate  (cytosol)
   Genes: cuv:CUREI_02485

8. Chorismate Synthase, EC 4.2.3.5
   5-O--1-Carboxyvinyl-3-phosphoshikimate => Phosphate + Chorismate  (cytosol)
   Genes: cuv:CUREI_06640 or brv:CFK39_00005

9. ANS, EC 4.1.3.27
   L-Glutamine + Chorismate => Pyruvate + Anthranilate + L-Glutamate + H+  (cytosol)
   Genes: arh:AHiyo8_10230 or cuv:CUREI_11285 or cuv:CUREI_11280

10. ANPRT, EC 2.4.2.18
   Anthranilate + PRPP => PPi + H+ + N-5-phosphoribosyl-anthranilate  (cytosol)
   Genes: daa:AKL17_1428 or cuv:CUREI_11290

11. Pra Isomerase, EC 5.3.1.24
   N-5-phosphoribosyl-anthranilate <=> 1-(2-carboxyphenylamino)-1-deoxyribulose 5-phosphate  (cytosol)
   Genes: cuv:CUREI_11295

12. 1-(2-Carboxyphenylamino)-1-deoxy-D-ribulose-5-phosphate, EC 4.1.1.48
   1-(2-carboxyphenylamino)-1-deoxyribulose 5-phosphate + H+ => Indoleglycerol phosphate + H2O + CO2  (cytosol)
   Genes: cuv:CUREI_11295 or cuv:CUREI_07700

13. (1S,2R)-1-C-(Indol-3-Yl)Glycerol 3-Phosphate D-Glyceraldehyde-3-Phosphate-Lyase, EC 4.1.2.8, 4.2.1.20
   Indoleglycerol phosphate <=> indol + Glyceraldehyde3-phosphate  (cytosol)
   Genes: cuv:CUREI_11300 or cuv:CUREI_11305

14. L-Serine hydro-lyase (adding indoleglycerol-phosphate), EC 4.2.1.122, 4.2.1.20
   L-Serine + indol => L-Tryptophan + H2O  (cytosol)
   Genes: cuv:CUREI_11300 or cuv:CUREI_11305

15. Chorismate Pyruvate-Lyase (Amino-Accepting; Anthranilate-Forming), EC 4.1.3.27
   NH3 + Chorismate => H2O + Pyruvate + H+ + Anthranilate  (cytosol)
   Genes: arh:AHiyo8_10230 or cuv:CUREI_11285 or cuv:CUREI_11280

16. Chorismate Mutase, EC 5.4.99.5
   Chorismate => Prephenate  (cytosol)
   Genes: cuv:CUREI_03645

17. Prephenate Dehydratase, EC 4.2.1.51, 4.2.1.91
   Prephenate + H+ => Phenylpyruvate + H2O + CO2  (cytosol)
   Genes: cgv:CGLAU_11575 or mgy:MGMSRv2__1238 or pba:PSEBR_a2756

18. Prephenate Dehydrogenase, EC 1.3.1.12
   NAD + Prephenate => p-hydroxyphenylpyruvate + NADH + CO2  (cytosol)
   Genes: cuv:CUREI_00505

Genes: cgv:CGLAU_11575, mgy:MGMSRv2__1238, pba:PSEBR_a2756, cuv:CUREI_11295, cuv:CUREI_07700, arh:AHiyo8_10230, cuv:CUREI_11285, cuv:CUREI_11280, ptp:RCA23_c30470, cuv:CUREI_06650, cuv:CUREI_06640, brv:CFK39_00005, cuv:CUREI_02485, cuv:CUREI_06625, cuv:CUREI_00505, daa:AKL17_1428, cuv:CUREI_11290, cuv:CUREI_03645, cuv:CUREI_11300, cuv:CUREI_11305, cuv:CUREI_07990, cuv:CUREI_06630, cuv:CUREI_06635